Organism: Salvia bowleyana
Source: MapMan bin assignment (PLAZA 5.0)

Hydroxymethyltransferase (1):
SalBow8G4593

MapMan bin: Amino acid metabolism > biosynthesis > serine family > glycine
Identifier: 4.1.4.3
Parent bin: Amino acid metabolism > biosynthesis > serine family
Child terms with annotated genes: Amino acid metabolism > biosynthesis > serine family > glycine > serine hydroxymethyltransferase (SHM) (1)
